A KEGG organism pathway
Organism: Desulfobulbus oralis (Prokaryotes > Bacteria > Thermodesulfobacteriota > Desulfobulbus)
Genes are placed on KEGG's reference pathway by orthology. The organism may not use every step.

Reactions
  dTDP-glucose => dTDP-4-oxo-6-deoxy-D-glucose. dTDP-glucose <=> dTDP-4-oxo-6-deoxy-D-glucose + H2O (R06513, EC 4.2.1.46). Catalysed by dTDP-glucose 4,6-dehydratase: CAY53_00860.
  (S)-4-Hydroxymandelate => 4-Hydroxyphenylglyoxylate. (S)-4-Hydroxymandelate + Oxygen <=> 4-Hydroxyphenylglyoxylate + Hydrogen peroxide (R06633, EC 1.1.3.46). Catalysed by 4-hydroxymandelate oxidase: CAY53_04955.

This pathway is Biosynthesis of vancomycin group antibiotics - Desulfobulbus oralis.
KEGG pathway deo01055
Class: Metabolism > Metabolism of terpenoids and polyketides
